Carubv10011108m.g targets
Capsella rubella, PlantRegMap

Method: promoter motif matches that lie in conserved elements or pass the FunTFBS conservation filter

Targets with a functional binding site (FunTFBS) (59):
Carubv10024446m.g, Carubv10006847m.g, Carubv10025527m.g, Carubv10023372m.g, Carubv10026355m.g, Carubv10026029m.g, Carubv10022897m.g, Carubv10003659m.g, Carubv10023769m.g, Carubv10028468m.g, Carubv10013564m.g, Carubv10003887m.g, Carubv10015190m.g, Carubv10010821m.g, Carubv10017944m.g, Carubv10025159m.g, Carubv10021913m.g, Carubv10021800m.g, Carubv10015626m.g, Carubv10011665m.g, Carubv10000107m.g, Carubv10026884m.g, Carubv10019105m.g, Carubv10002274m.g, Carubv10014462m.g,
Carubv10016101m.g, Carubv10003294m.g, Carubv10018964m.g, Carubv10015679m.g, Carubv10003895m.g, Carubv10018640m.g, Carubv10004686m.g, Carubv10003514m.g, Carubv10001249m.g, Carubv10014688m.g, Carubv10021921m.g, Carubv10025194m.g, Carubv10015761m.g, Carubv10004619m.g, Carubv10006891m.g, Carubv10005547m.g, Carubv10002111m.g, Carubv10024477m.g, Carubv10007181m.g, Carubv10021235m.g, Carubv10005096m.g, Carubv10000434m.g, Carubv10010464m.g, Carubv10016892m.g, Carubv10011033m.g,
Carubv10012045m.g, Carubv10023041m.g, Carubv10013409m.g, Carubv10007314m.g, Carubv10005044m.g, Carubv10007730m.g, Carubv10020202m.g, Carubv10008690m.g, Carubv10019337m.g

Targets with a motif in a conserved element (213):
Carubv10023367m.g, Carubv10018510m.g, Carubv10011674m.g, Carubv10019473m.g, Carubv10003003m.g, Carubv10008520m.g, Carubv10025425m.g, Carubv10025285m.g, Carubv10023709m.g, Carubv10024380m.g, Carubv10002642m.g, Carubv10015240m.g, Carubv10020122m.g, Carubv10027509m.g, Carubv10012561m.g, Carubv10017729m.g, Carubv10019533m.g, Carubv10023529m.g, Carubv10003314m.g, Carubv10007649m.g, Carubv10019771m.g, Carubv10012107m.g, Carubv10011340m.g, Carubv10007324m.g, Carubv10019785m.g,
Carubv10016390m.g, Carubv10002607m.g, Carubv10007129m.g, Carubv10008160m.g, Carubv10019792m.g, Carubv10005373m.g, Carubv10020513m.g, Carubv10006728m.g, Carubv10025999m.g, Carubv10011481m.g, Carubv10021350m.g, Carubv10022774m.g, Carubv10009638m.g, Carubv10010260m.g, Carubv10024930m.g, Carubv10023777m.g, Carubv10021818m.g, Carubv10002528m.g, Carubv10028022m.g, Carubv10017983m.g, Carubv10001192m.g, Carubv10024485m.g, Carubv10007359m.g, Carubv10023261m.g, Carubv10013276m.g,
Carubv10022548m.g, Carubv10009523m.g, Carubv10022424m.g, Carubv10012353m.g, Carubv10028461m.g, Carubv10023708m.g, Carubv10018855m.g, Carubv10003645m.g, Carubv10006680m.g, Carubv10003768m.g, Carubv10010232m.g, Carubv10002788m.g, Carubv10015441m.g, Carubv10010705m.g, Carubv10000563m.g, Carubv10016143m.g, Carubv10015465m.g, Carubv10019990m.g, Carubv10003468m.g, Carubv10022125m.g, Carubv10017203m.g, Carubv10016234m.g, Carubv10006593m.g, Carubv10006425m.g, Carubv10022312m.g,
Carubv10010071m.g, Carubv10011673m.g, Carubv10027532m.g, Carubv10010778m.g, Carubv10024975m.g, Carubv10018326m.g, Carubv10004220m.g, Carubv10008689m.g, Carubv10007815m.g, Carubv10006233m.g, Carubv10026784m.g, Carubv10017638m.g, Carubv10021767m.g, Carubv10012671m.g, Carubv10027623m.g, Carubv10014004m.g, Carubv10007212m.g, Carubv10024108m.g, Carubv10002386m.g, Carubv10016173m.g, Carubv10010585m.g, Carubv10024747m.g, Carubv10001062m.g, Carubv10010864m.g, Carubv10003175m.g,
Carubv10013196m.g, Carubv10013010m.g, Carubv10003200m.g, Carubv10013181m.g, Carubv10003211m.g, Carubv10018684m.g, Carubv10021719m.g, Carubv10007515m.g, Carubv10019616m.g, Carubv10021554m.g, Carubv10012798m.g, Carubv10007047m.g, Carubv10006254m.g, Carubv10023563m.g, Carubv10012893m.g, Carubv10026964m.g, Carubv10018764m.g, Carubv10011378m.g, Carubv10017705m.g, Carubv10015940m.g, Carubv10002334m.g, Carubv10004955m.g, Carubv10010601m.g, Carubv10009395m.g, Carubv10026643m.g,
Carubv10011515m.g, Carubv10014228m.g, Carubv10017427m.g, Carubv10011730m.g, Carubv10014249m.g, Carubv10000813m.g, Carubv10010923m.g, Carubv10007135m.g, Carubv10007207m.g, Carubv10022545m.g, Carubv10002812m.g, Carubv10026454m.g, Carubv10006394m.g, Carubv10027795m.g, Carubv10001373m.g, Carubv10015744m.g, Carubv10002742m.g, Carubv10000319m.g, Carubv10003494m.g, Carubv10028296m.g, Carubv10012174m.g, Carubv10025289m.g, Carubv10008098m.g, Carubv10005400m.g, Carubv10014646m.g,
Carubv10015013m.g, Carubv10025358m.g, Carubv10011627m.g, Carubv10001121m.g, Carubv10011994m.g, Carubv10020625m.g, Carubv10027944m.g, Carubv10028342m.g, Carubv10012877m.g, Carubv10006688m.g, Carubv10023678m.g, Carubv10011507m.g, Carubv10007756m.g, Carubv10021965m.g, Carubv10028494m.g, Carubv10006857m.g, Carubv10010082m.g, Carubv10024533m.g, Carubv10000072m.g, Carubv10025821m.g, Carubv10001754m.g, Carubv10015937m.g, Carubv10018616m.g, Carubv10015955m.g, Carubv10028595m.g,
Carubv10025299m.g, Carubv10017399m.g, Carubv10013439m.g, Carubv10015794m.g, Carubv10015607m.g, Carubv10021347m.g, Carubv10003311m.g, Carubv10006814m.g, Carubv10024591m.g, Carubv10028458m.g, Carubv10015789m.g, Carubv10012060m.g, Carubv10013189m.g, Carubv10022337m.g, Carubv10027160m.g, Carubv10016209m.g, Carubv10009726m.g, Carubv10026121m.g, Carubv10012463m.g, Carubv10027812m.g, Carubv10023580m.g, Carubv10021397m.g, Carubv10003840m.g, Carubv10016670m.g, Carubv10009215m.g,
Carubv10024140m.g, Carubv10022931m.g, Carubv10017788m.g, Carubv10016625m.g, Carubv10001538m.g, Carubv10011347m.g, Carubv10014065m.g, Carubv10004793m.g, Carubv10024131m.g, Carubv10014093m.g, Carubv10019293m.g, Carubv10020612m.g, Carubv10015582m.g
